Folate Metabolism in Bacillus oryziterrae ZYK
Subsystem of EMBL GEMs Bacillus oryziterrae ZYK, a genome-scale metabolic model of Bacillus oryziterrae ZYK. It holds 7 reactions and 7 genes.
The model file names no subsystems; reactions are grouped by the subsystem or pathway that their identifiers have in BiGG, VMH, KEGG or MetaCyc, so a group may be only a fragment of its pathway.

1. Formate-tetrahydrofolate ligase, EC 6.3.4.3
   ATP + Formate + 5,6,7,8-Tetrahydrofolate => 10-Formyltetrahydrofolate + ADP + Phosphate  (cytosol)
   Genes: WP_017754422.1

2. Methenyltetrahydrofolate cyclohydrolase, EC 3.5.4.9
   H2O + 5,10-Methenyltetrahydrofolate <=> 10-Formyltetrahydrofolate + H+  (cytosol)
   Genes: WP_017754422.1 or WP_017755724.1

3. Glycolaldehyde dehydrogenase, EC 1.2.1.21
   Glycolaldehyde + H2O + Nicotinamide adenine dinucleotide => Glycolate + 2 H+ + Nicotinamide adenine dinucleotide - reduced  (cytosol)
   Genes: WP_017753438.1 or WP_017753949.1

4. 2-amino-4-hydroxy-6-hydroxymethyldihydropteridine diphosphokinase
   ATP + 2 Amino 4 hydroxy 6 hydroxymethyl 7 8 dihydropteridine => AMP + H+ + 2 Amino 4 hydroxy 6 hydroxymethyl 7 8 dihydropteridine diphosphate  (cytosol)
   Genes: WP_017754945.1

5. Dihydropteroate synthase, EC 2.5.1.15
   4-Aminobenzoate + 2 Amino 4 hydroxy 6 hydroxymethyl 7 8 dihydropteridine diphosphate => Dihydropteroate + Diphosphate  (cytosol)
   Genes: WP_017754943.1

6. Methylenetetrahydrofolate dehydrogenase (NADP), EC 1.5.1.5
   5,10-Methylenetetrahydrofolate + Nicotinamide adenine dinucleotide phosphate <=> 5,10-Methenyltetrahydrofolate + Nicotinamide adenine dinucleotide phosphate - reduced  (cytosol)
   Genes: WP_017755724.1

7. 5 10 methylenetetrahydrofolatereductase  NADPH, EC 1.5.1.20
   2 H+ + 5,10-Methylenetetrahydrofolate + Nicotinamide adenine dinucleotide phosphate - reduced => 5-Methyltetrahydrofolate + Nicotinamide adenine dinucleotide phosphate  (cytosol)
   Genes: WP_017754574.1